Molybdopterin biosynthesis in Aquimarina amphilecti

Class: Cofactor biosynthesis. Proteins placed by automatic annotation (unreviewed entries).

Member: molybdopterin adenylyltransferase (EC 2.7.7.75). Genes: SAMN04487910_4467 (A0A1H7WM84)
  molybdopterin + ATP + H(+) = adenylyl-molybdopterin + diphosphate [RHEA:31331]
Member: molybdopterin molybdotransferase (EC 2.10.1.1). Genes: SAMN04487910_4472 (A0A1H7WNT1)
  adenylyl-molybdopterin + molybdate = Mo-molybdopterin + AMP + H(+) [RHEA:35047]
Member: GTP 3',8-cyclase (EC 4.1.99.22). Genes: SAMN04487910_4466 (A0A1H7WNK4)
  GTP + AH2 + S-adenosyl-L-methionine = (8S)-3',8-cyclo-7,8-dihydroguanosine 5'-triphosphate + 5'-deoxyadenosine + L-methionine + A + H(+) [RHEA:49576]
